Glycolysis / Gluconeogenesis in Dechloromonas denitrificans ATCC BAA 841
Subsystem of EMBL GEMs Dechloromonas denitrificans ATCC BAA 841, a genome-scale metabolic model of Dechloromonas denitrificans ATCC BAA 841. It holds 18 reactions and 21 genes.
The model file names no subsystems; reactions are grouped by the subsystem or pathway that their identifiers have in BiGG, VMH, KEGG or MetaCyc, so a group may be only a fragment of its pathway.

- D-Glycerate 2-phosphate <=> H2O + Phosphoenolpyruvate in the cytosol. Enolase (EC 4.2.1.11), encoded by WP_066884918.1.
- ADP + H+ + Phosphoenolpyruvate => ATP + Pyruvate in the cytosol. Pyruvate kinase (EC 2.7.1.40), encoded by WP_066881652.1 or WP_066883605.1.
- CoA + NAD+ + Pyruvate => Acetyl-CoA + CO2 + NADH in the cytosol. Pyruvate dehydrogenase (EC 2.3.1.12), encoded by (WP_066882607.1 and WP_066885078.1 and WP_083518483.1) or (WP_066885078.1 and WP_066885080.1 and WP_083518483.1).
- CoA + Pyruvate + 2 Oxidized ferredoxin => Acetyl-CoA + CO2 + H+ + 2 Reduced ferredoxin in the cytosol. Pyruvate-ferredoxin oxidoreductase (EC 1.2.7.1, 1.2.7.11), encoded by WP_066886603.1.
- ATP + H2O + Pyruvate => AMP + 2 H+ + Phosphoenolpyruvate + Phosphate in the cytosol. Phosphoenolpyruvate synthase (EC 2.7.9.2), encoded by WP_066879091.1 or WP_066885180.1.
- D-Fructose 1,6-bisphosphate <=> Dihydroxyacetone phosphate + Glyceraldehyde 3-phosphate in the cytosol. Fructose-bisphosphate aldolase (EC 4.1.2.13), encoded by WP_066881651.1.
- Dihydroxyacetone phosphate <=> Glyceraldehyde 3-phosphate in the cytosol. Triose-phosphate isomerase (EC 5.3.1.1), encoded by WP_066882721.1.
- D-Fructose 6-phosphate <=> Dihydroxyacetone + Glyceraldehyde 3-phosphate in the cytosol. Fructose 6-phosphate aldolase (EC 4.1.2), no gene assigned.
- Glyceraldehyde 3-phosphate + NAD+ + Phosphate <=> 3-Phospho-D-glyceroyl phosphate + H+ + NADH in the cytosol. Glyceraldehyde-3-phosphate dehydrogenase (EC 1.2.1.59), encoded by WP_066881659.1.
- 3-Phospho-D-glyceroyl phosphate + H+ + NADPH => Glyceraldehyde 3-phosphate + NADP+ + Phosphate in the cytosol. Glyceraldehyde-3-phosphate dehydrogenase (NAD(P)+) (phosphorylating) (EC 1.2.1.59), encoded by WP_066881659.1.
- 3-Phospho-D-glycerate + ATP <=> 3-Phospho-D-glyceroyl phosphate + ADP in the cytosol. Phosphoglycerate kinase (EC 2.7.2.3), encoded by WP_066881654.1.
- D-Fructose 1,6-bisphosphate + H2O => D-Fructose 6-phosphate + Phosphate in the cytosol. Fructose-bisphosphatase (EC 3.1.3.11), encoded by WP_066881665.1.
- D-Glucose 6-phosphate <=> D-Fructose 6-phosphate in the cytosol. Glucose-6-phosphate isomerase (EC 5.3.1.9), encoded by WP_066881130.1.
- GTP + Oxaloacetate => CO2 + GDP + Phosphoenolpyruvate in the cytosol. PEPCK re (EC 4.1.1.32), encoded by WP_088178988.1.
- D-Glycerate 2-phosphate <=> 3-Phospho-D-glycerate in the cytosol. Phosphoglycerate mutase (EC 5.4.2.12), encoded by WP_066883458.1 or WP_066886465.1.
- Glycogen + Phosphate => D-Glucose 1-phosphate in the cytosol. Glycogen phosphorylase, no gene assigned.
- ATP + D-Glucose 1-phosphate + H+ => ADPglucose + Diphosphate in the cytosol. Glucose-1-phosphate adenylyltransferase (EC 2.7.7.27), encoded by WP_066879173.1.
- ADPglucose => ADP + Glycogen + H+ in the cytosol. Glycogen synthase (ADPGlc) (EC 2.4.1.21), encoded by WP_083518259.1.

Genes: WP_066884918.1, WP_066881651.1, WP_066881665.1, WP_066881659.1, WP_083518259.1, WP_066879173.1, WP_066882607.1, WP_066885078.1, WP_083518483.1, WP_066885080.1, WP_088178988.1, WP_066881130.1, WP_066881654.1, WP_066883458.1, WP_066886465.1, WP_066886603.1, WP_066879091.1, WP_066885180.1, WP_066881652.1, WP_066883605.1, WP_066882721.1